Pathway: MAPK signaling pathway - Chionomys nivalis (European snow vole)
KEGG pathway cnl04010
Organism: Chionomys nivalis (European snow vole) (Eukaryotes > Animals > Mammals > Rodents)
Genes are placed on KEGG's reference pathway by orthology. The organism may not use every step.
Only part of this genome's gene assignments is listed here.
Class: Environmental Information Processing > Signal transduction

The mitogen-activated protein kinase (MAPK) cascade is a highly conserved module that is involved in various cellular functions, including cell proliferation, differentiation and migration. Mammals express at least four distinctly regulated groups of MAPKs, extracellular signal-related kinases (ERK)-1/2, Jun amino-terminal kinases (JNK1/2/3), p38 proteins (p38alpha/beta/gamma/delta) and ERK5, that are activated by specific MAPKKs: MEK1/2 for ERK1/2, MKK3/6 for the p38, MKK4/7 (JNKK1/2) for the JNKs, and MEK5 for ERK5. Each MAPKK, however, can be activated by more than one MAPKKK, increasing the complexity and diversity of MAPK signalling. Presumably each MAPKKK confers responsiveness to distinct stimuli. For example, activation of ERK1/2 by growth factors depends on the MAPKKK c-Raf, but other MAPKKKs may activate ERK1/2 in response to pro-inflammatory stimuli.

Interactions and regulation (reference wiring, genes placed by orthology):
  3',5'-Cyclic AMP activates Rapgef2 and Prkaca/Prkacb.
  Rapgef2 activates Hras group (Hras, Kras, Nras, Rras, Rras2, Mras).
  Hras group activates Braf, Raf1 and Araf.
  Araf activates Map2k1 by phosphorylation.
  Map2k1 phosphorylates Mapk1/Mapk3.
  Mapk1/Mapk3 binds Lamtor3.
  Mapk1/Mapk3 phosphorylates Mapt, Stmn1/130865918 [STMN1], Pla2g4a group (Pla2g4a, Pla2g4f, Pla2g4b, Pla2g4e, Pla2g4d), Mknk2/Mknk1, Rps6ka3 group (Rps6ka3, Rps6ka6, Rps6ka2, Rps6ka1), Elk1, Elk4 and the complex of Myc + Max.
  Lamtor3 binds Map2k1.
  Rps6ka3 group phosphorylates Atf4.
  Mknk2/Mknk1 phosphorylates Atf4.
  Raf1 phosphorylates Map2k1.
  Braf phosphorylates Map2k1.
  Prkaca/Prkacb phosphorylates Rap1b.
  Rap1b activates Braf.
  Diacylglycerol activates Prkca/Prkcb/Prkcg and Prkaca/Prkacb.
  Prkca/Prkcb/Prkcg phosphorylates Hras group and Raf1.
  Cacna1a group (Cacna1a, Cacna1b, Cacna1c, Cacna1d, Cacna1e, Cacna1f, Cacna1g, Cacna1h, Cacna1i, Cacna1s, Cacna2d1, Cacna2d2, Cacna2d3, Cacng1, Cacng3, Cacng4, Cacng5, Cacng6, Cacng7) is linked to Rasgrf1/Rasgrf2 and Rasgrp1 group (Rasgrp1, Rasgrp2, Rasgrp3, Rasgrp4) via Calcium cation.
  Rasgrp1 group activates Hras group.
  Rasgrf1/Rasgrf2 activates Hras group.
  Egf group (Egf, Fgf1, Fgf20, Fgf16, Fgf5, Fgf22, Fgf18, Fgf8, Fgf4, Fgf3, Fgf7, Fgf17, Fgf9, Fgf6, Fgf10, Fgf23, Ngf, Bdnf, Ntf3, Ntf4, Ins, Igf1, Igf2, Pdgfb, Pdgfc, Pdgfd, Csf1, Kitlg, Vegfb, Pgf, Vegfc, Vegfd, Hgf, Angpt1, Angpt2, Angpt4, Efna5, Efna2, Efna1, Nrtn, Artn, Pspn, 130890177 [EFNA]) activates Egfr group (Egfr, Erbb2, Erbb3, Erbb4, Fgfr1, Fgfr2, Fgfr4, Ngfr, Ntrk1, Ntrk2, Insr, Igf1r, Pdgfra, Pdgfrb, Csf1r, Kit, Flt3, Flt1, Flt4, Kdr, Met, Tek, Epha2, Ret).
  Gng14/Gng12 activates Rasa2.
  Rasa2 inhibits Hras group.
  Sos2/Sos1 binds Grb2.
  Sos2/Sos1 activates Hras group.
  Grb2 binds Egfr group.
  Nf1 inhibits Hras group.
  Rasa1 inhibits Hras group.
  Ptpn5/Dusp3 inhibits Mapk1/Mapk3 by dephosphorylation.
  Dusp1 group (Dusp1, Dusp4, Dusp7, Dusp16, Dusp8, Dusp5, Dusp2, Dusp6, Dusp10) inhibits Mapk1/Mapk3 by dephosphorylation.
  130862456 [HSPA1_6_8] inhibits Mapk8/Mapk10/Mapk9.
  Mapk8/Mapk10/Mapk9 binds Crkl/Crk.
  Mapk8/Mapk10/Mapk9 phosphorylates Jun/Fos, Jund, Elk1 and Tp53.
  Mapk8/Mapk10/Mapk9 inhibits Nfatc1 and Nfatc3 by phosphorylation.
  Ppp3cb group (Ppp3cb, Ppp3cc, Ppp3ca, Ppp3r1, Ppp3r2) dephosphorylates Nfatc1 and Nfatc3.
  The complex of Elk4 + Elk1 induces expression of Fos.
  Rac1 group (Rac1, Cdc42, Rac2, 130867836 [CDC42]) activates Pak2.
  Pak2 phosphorylates Map3k2/Map3k3.
  Map3k9/Map3k10/Map3k21 phosphorylates Map2k7.
  Map2k7 phosphorylates Mapk8/Mapk10/Mapk9.
  Ppm1a inhibits Map2k3, Map2k6, Map2k7 and Map2k4 by dephosphorylation.
  Map2k4 binds Crkl/Crk, Flna and Arrb1/Arrb2.
  Map2k4 phosphorylates Mapk8/Mapk10/Mapk9.
  Map2k6 phosphorylates Mapk12 group (Mapk12, Mapk11, Mapk14, Mapk13).
  Mapk12 group phosphorylates Atf2, Elk1, Tp53, Elk4, Ddit3, Max, Mef2c, Mapkapk5, Mapkapk2/Mapkapk3, Rps6ka4 and Cdc25b.
  Rps6ka4 phosphorylates Atf4.
  Mapkapk2/Mapkapk3 phosphorylates Hspb1 and Atf4.
  Mapkapk5 phosphorylates Hspb1.
  Map2k3 phosphorylates Mapk12 group.
  Mapk8ip1 binds Mapk8/Mapk10/Mapk9, Map2k7 and Map3k11.
  Map3k11 phosphorylates Map2k7.
  Dusp4 group (Dusp4, Dusp7, Dusp16, Dusp8, Dusp5, Dusp2, Dusp10) inhibits Mapk8/Mapk10/Mapk9 and Mapk12 group by dephosphorylation.
  Mecom inhibits Mapk8/Mapk10/Mapk9.
  Il1b activates Il1r1/Il1rap.
  Il1r1/Il1rap activates Myd88.
  Myd88 activates Irak1/Irak4.
  Irak1/Irak4 indirectly activates Traf6.
  Traf6 binds Tab1.
  Tab1 activates Map3k7.
  Map3k7 phosphorylates Map3k14, Chuk/Ikbkb/Ikbkg, Map2k3, Map2k6 and Nlk.
  Chuk/Ikbkb/Ikbkg acts indirectly on Nfkb1/Nfkb2/Rela.
  Map3k14 acts indirectly on Nfkb1/Nfkb2/Rela.
  Map3k14 phosphorylates Chuk/Ikbkb/Ikbkg.
  Tgfb1/Tgfb2/Tgfb3 activates Tgfbr2/Tgfbr1.
  Tgfbr2/Tgfbr1 activates Daxx.
  Daxx activates Map3k5.
  Map3k5 phosphorylates Map2k3 and Map2k6.
  Lipopolysaccharide activates Cd14.
  Cd14 acts indirectly on Tab1.
  Tradd activates Traf2.
  Tradd indirectly activates Casp3.
  Casp3 activates Stk4 and Pak2.
  Traf2 activates Map4k2, Map3k5 and Tab1.
  Map3k20 phosphorylates Map2k7.
  Akt2/Akt3/Akt1 inhibits Map3k5 and Map2k4 by phosphorylation.
  Ptpn5/Dusp3 inhibits Mapk8/Mapk10/Mapk9 and Mapk12 group by dephosphorylation.
  Gadd45a group (Gadd45a, Gadd45g, 130875969 [GADD45], 130875973 [GADD45]) activates Map3k4.
  Map3k4 activates Map2k3 and Map2k6 by phosphorylation.
  Tab2 binds Traf6.
  Tab2 activates Map3k7.
  Taok3/Taok1/Taok2 activates Map2k3 and Map2k6 by phosphorylation.
  Ppm1b inhibits Map3k7 by dephosphorylation.
  Ppp5c inhibits Map3k5 by dephosphorylation.
  Mapk7 phosphorylates Nr4a1.

Genes:
  Casp3 (130863228): caspase 3 [K02187; EC 3.4.22.56]
  Daxx (130862440): death-associated protein 6 [K02308]
  Nfkb1 (130889425): nuclear factor NF-kappa-B p105 subunit [K02580]
  Ngf (130889971): nerve growth factor, beta [K02582]
  Ngfr (130877594): tumor necrosis factor receptor superfamily member 16 [K02583]
  Prkca (130876971): classical protein kinase C alpha type [K02677; EC 2.7.11.13]
  Hras (130879458): GTPase HRas [K02833]
  Sos2 (130882494): son of sevenless [K03099]
  Sos1 (130889027): son of sevenless [K03099]
  Tnf (130862300): tumor necrosis factor superfamily, member 2 [K03156]
  Tradd (130863477): tumor necrosis factor receptor type 1-associated DEATH domain protein [K03171]
  Traf2 (130864554): TNF receptor-associated factor 2 [K03173; EC 2.3.2.27]
  Traf6 (130881493): TNF receptor-associated factor 6 [K03175; EC 2.3.2.27]
  Ntrk1 (130889504): neurotrophic tyrosine kinase receptor type 1 [K03176; EC 2.7.10.1]
  130862456: heat shock 70 kDa protein 1-like [K03283]
  Cacna1a (130863752): voltage-dependent calcium channel P/Q type alpha-1A [K04344]
  Prkaca (130863702): protein kinase A [K04345; EC 2.7.11.11]
  Prkacb (130889394): protein kinase A [K04345; EC 2.7.11.11]
  Gng14 (130863935): guanine nucleotide-binding protein G(I)/G(S)/G(O) subunit gamma-12 [K04347]
  Gng12 (130885117): guanine nucleotide-binding protein G(I)/G(S)/G(O) subunit gamma-12 [K04347]
  Ppp3cb (130884637): serine/threonine-protein phosphatase 2B catalytic subunit [K04348; EC 3.1.3.16]
  Ppp3cc (130884848): serine/threonine-protein phosphatase 2B catalytic subunit [K04348; EC 3.1.3.16]
  Ppp3ca (130889384): serine/threonine-protein phosphatase 2B catalytic subunit [K04348; EC 3.1.3.16]
  Rasgrf1 (130872773): Ras-specific guanine nucleotide-releasing factor 1 [K04349]
  Rasgrp1 (130881315): RAS guanyl-releasing protein 1 [K04350]
  Rasa1 (130887288): Ras GTPase-activating protein 1 [K04352]
  Bdnf (130881915): brain-derived neurotrophic factor [K04355]
  Ntf3 (130880001): neurotrophin 3 [K04356]
  Egf (130889359): epidermal growth factor [K04357]
  Fgf20 (130863005): fibroblast growth factor [K04358]
  Fgf16 (130868064): fibroblast growth factor [K04358]
  Fgf5 (130876058): fibroblast growth factor [K04358]
  Fgf22 (130876225): fibroblast growth factor [K04358]
  Fgf18 (130877869): fibroblast growth factor [K04358]
  Fgf8 (130880149): fibroblast growth factor [K04358]
  Fgf4 (130880733): fibroblast growth factor [K04358]
  Fgf3 (130880793): fibroblast growth factor [K04358]
  Fgf7 (130881176): fibroblast growth factor [K04358]
  Fgf17 (130884835): fibroblast growth factor [K04358]
  Fgf9 (130885127): fibroblast growth factor [K04358]
  Fgf6 (130887433): fibroblast growth factor [K04358]
  Fgf10 (130887577): fibroblast growth factor [K04358]
  Ntrk2 (130885829): neurotrophic tyrosine kinase receptor type 2 [K04360; EC 2.7.10.1]
  Egfr (130875410): epidermal growth factor receptor [K04361; EC 2.7.10.1]
  Fgfr1 (130862598): fibroblast growth factor receptor 1 [K04362; EC 2.7.10.1]
  Pdgfra (130876292): platelet-derived growth factor receptor alpha [K04363; EC 2.7.10.1]
  Grb2 (130878630): growth factor receptor-bound protein 2 [K04364]
  Braf (130870539): B-Raf proto-oncogene serine/threonine-protein kinase [K04365; EC 2.7.11.1]
  Raf1 (130886275): RAF proto-oncogene serine/threonine-protein kinase [K04366; EC 2.7.11.1]
  Map2k1 (130872680): mitogen-activated protein kinase kinase 1 [K04368; EC 2.7.12.2]
  Lamtor3 (130890098): ragulator complex protein LAMTOR3 [K04370]
  Mapk1 (130870805): mitogen-activated protein kinase 1/3 [K04371; EC 2.7.11.24]
  Mapk3 (130879475): mitogen-activated protein kinase 1/3 [K04371; EC 2.7.11.24]
  Mknk2 (130875740): MAP kinase interacting serine/threonine kinase [K04372; EC 2.7.11.1]
  Mknk1 (130883666): MAP kinase interacting serine/threonine kinase [K04372; EC 2.7.11.1]
  Rps6ka3 (130867305): ribosomal protein S6 kinase alpha-1/2/3/6 [K04373; EC 2.7.11.1]
  Rps6ka6 (130868504): ribosomal protein S6 kinase alpha-1/2/3/6 [K04373; EC 2.7.11.1]
  Rps6ka2 (130869336): ribosomal protein S6 kinase alpha-1/2/3/6 [K04373; EC 2.7.11.1]
  Rps6ka1 (130883412): ribosomal protein S6 kinase alpha-1/2/3/6 [K04373; EC 2.7.11.1]
  Atf4 (130888772): cyclic AMP-dependent transcription factor ATF-4 [K04374]
  Elk1 (130867976): ETS domain-containing protein Elk-1 [K04375]
  Elk4 (130874410): ETS domain-containing protein Elk-4 [K04376]
  Myc (130888735): Myc proto-oncogene protein [K04377]
  Fos (130883146): proto-oncogene protein c-fos [K04379]
  Mapt (130877567): microtubule-associated protein tau [K04380]
  130865918: stathmin 1 [K04381]
  Stmn1 (130884181): stathmin 1 [K04381]
  Il1r1 (130862302): interleukin 1 receptor type I [K04386]
  Tgfbr2 (130873049): TGF-beta receptor type-2 [K04388; EC 2.7.11.30]
  Faslg (130875099): tumor necrosis factor ligand superfamily member 6 [K04389]
  Cd14 (130886733): monocyte differentiation antigen CD14 [K04391]
  Rac1 (130871553): Ras-related C3 botulinum toxin substrate 1 [K04392]
  130867836: cell division control protein 42 [K04393]
  Cdc42 (130883856): cell division control protein 42 [K04393]
  130875969: growth arrest and DNA-damage-inducible protein [K04402]
  130875973: growth arrest and DNA-damage-inducible protein [K04402]
  Gadd45a (130878109): growth arrest and DNA-damage-inducible protein [K04402]
  Gadd45g (130885943): growth arrest and DNA-damage-inducible protein [K04402]
  Tab1 (130889023): TAK1-binding protein 1 [K04403]
  Tab2 (130866913): TAK1-binding protein 2 [K04404]
  Map4k3 (130869829): mitogen-activated protein kinase kinase kinase kinase 3 [K04406; EC 2.7.11.1]
  Map4k4 (130890611): mitogen-activated protein kinase kinase kinase kinase 4 [K04407; EC 2.7.11.1]
  Pak2 (130871108): p21-activated kinase 2 [K04410; EC 2.7.11.1]
  Stk4 (130881271): serine/threonine kinase 4 [K04411]
  Map4k2 (130880072): mitogen-activated protein kinase kinase kinase kinase 2 [K04414; EC 2.7.11.1]
  Map3k9 (130882385): mitogen-activated protein kinase kinase kinase 9 [K04417; EC 2.7.11.25]
  Map3k10 (130862148): mitogen-activated protein kinase kinase kinase 10 [K04418; EC 2.7.11.25]
  Map3k11 (130880596): mitogen-activated protein kinase kinase kinase 11 [K04419; EC 2.7.11.25]
  Map3k2 (130886503): mitogen-activated protein kinase kinase kinase 2 [K04420; EC 2.7.11.25]
  Map3k3 (130876756): mitogen-activated protein kinase kinase kinase 3 [K04421; EC 2.7.11.25]
  Map3k20 (130864487): sterile alpha motif and leucine zipper containing kinase AZK [K04424; EC 2.7.11.25]
  Map3k5 (130864650): mitogen-activated protein kinase kinase kinase 5 [K04426; EC 2.7.11.25]
  Map3k7 (130888034): mitogen-activated protein kinase kinase kinase 7 [K04427; EC 2.7.11.25]
  Map3k4 (130864760): mitogen-activated protein kinase kinase kinase 4 [K04428; EC 2.7.11.25]
  Taok3 (130870943): thousand and one amino acid protein kinase [K04429; EC 2.7.11.1]
  Taok1 (130878709): thousand and one amino acid protein kinase [K04429; EC 2.7.11.1]
  Taok2 (130880623): thousand and one amino acid protein kinase [K04429; EC 2.7.11.1]
  Map2k4 (130877305): mitogen-activated protein kinase kinase 4 [K04430; EC 2.7.12.2]
  Map2k7 (130871208): mitogen-activated protein kinase kinase 7 [K04431; EC 2.7.12.2]
  Map2k3 (130878137): mitogen-activated protein kinase kinase 3 [K04432; EC 2.7.12.2]
  Map2k6 (130877181): mitogen-activated protein kinase kinase 6 [K04433; EC 2.7.12.2]
  Mapk8ip1 (130881335): mitogen-activated protein kinase 8 interacting protein 1 [K04434]
  Flna (130868228): filamin-A [K04437]
  Crkl (130871854): C-crk adapter molecule crk [K04438]
  Crk (130877412): C-crk adapter molecule crk [K04438]
  Arrb1 (130865046): beta-arrestin [K04439]
  Arrb2 (130877780): beta-arrestin [K04439]
  Mapk8 (130874297): mitogen-activated protein kinase 8/9/10 (c-Jun N-terminal kinase) [K04440; EC 2.7.11.24]
  Mapk10 (130875479): mitogen-activated protein kinase 8/9/10 (c-Jun N-terminal kinase) [K04440; EC 2.7.11.24]
  Mapk9 (130876768): mitogen-activated protein kinase 8/9/10 (c-Jun N-terminal kinase) [K04440; EC 2.7.11.24]
  Mapk12 (130888470): p38 MAP kinase [K04441; EC 2.7.11.24]
  Mapk11 (130888694): p38 MAP kinase [K04441; EC 2.7.11.24]
  Mapk14 (130890476): p38 MAP kinase [K04441; EC 2.7.11.24]
  Mapk13 (130890636): p38 MAP kinase [K04441; EC 2.7.11.24]
  Mapkapk5 (130871730): mitogen-activated protein kinase-activated protein kinase 5 [K04442; EC 2.7.11.1]
  Mapkapk2 (130875174): mitogen-activated protein kinase-activated protein kinase 2 [K04443; EC 2.7.11.1]
  Mapkapk3 (130873899): mitogen-activated protein kinase-activated protein kinase 3 [K04444; EC 2.7.11.1]
  Nfatc1 (130886686): nuclear factor of activated T-cells, cytoplasmic 1 [K04446]
  Jun (130884233): transcription factor AP-1 [K04448]
  Jund (130862703): transcription factor jun-D [K04449]
  Atf2 (130864646): cyclic AMP-dependent transcription factor ATF-2 [K04450]
  Tp53 (130878343): tumor protein p53 [K04451]
  Ddit3 (130866309): DNA damage-inducible transcript 3 [K04452]
  Max (130883066): Max protein [K04453]
  Mef2c (130887617): MADS-box transcription enhancer factor 2C [K04454]
  Hspb1 (130871743): heat shock protein beta-1 [K04455]
  Akt2 (130862153): RAC serine/threonine-protein kinase [K04456; EC 2.7.11.1]
  Akt3 (130874822): RAC serine/threonine-protein kinase [K04456; EC 2.7.11.1]
  Akt1 (130882484): RAC serine/threonine-protein kinase [K04456; EC 2.7.11.1]
  Ppm1a (130882203): protein phosphatase 1A [K04457; EC 3.1.3.16]
  Dusp4 (130862950): dual specificity protein phosphatase [K04459; EC 3.1.3.16, 3.1.3.48]
  Dusp7 (130873408): dual specificity protein phosphatase [K04459; EC 3.1.3.16, 3.1.3.48]
  Dusp16 (130875434): dual specificity protein phosphatase [K04459; EC 3.1.3.16, 3.1.3.48]
  Dusp8 (130879788): dual specificity protein phosphatase [K04459; EC 3.1.3.16, 3.1.3.48]
  Dusp5 (130880783): dual specificity protein phosphatase [K04459; EC 3.1.3.16, 3.1.3.48]
  Dusp2 (130881776): dual specificity protein phosphatase [K04459; EC 3.1.3.16, 3.1.3.48]
  Ppp5c (130870033): serine/threonine-protein phosphatase 5 [K04460; EC 3.1.3.16]
  Ppm1b (130885357): protein phosphatase 1B [K04461; EC 3.1.3.16]
  Mecom (130866002): [histone H3]-lysine9 N-methyltransferase (ecotropic virus integration site 1 protein) [K04462; EC 2.1.1.367]
  Mapk7 (130877689): mitogen-activated protein kinase 7 [K04464; EC 2.7.11.24]
  Nr4a1 (130888971): nuclear receptor subfamily 4 group A member 1 [K04465]
  Map3k14 (130878658): mitogen-activated protein kinase kinase kinase 14 [K04466; EC 2.7.11.25]
  Chuk (130879371): inhibitor of nuclear factor kappa-B kinase subunit alpha [K04467; EC 2.7.11.10]
  Nlk (130878318): nemo like kinase [K04468; EC 2.7.11.24]
  Nfkb2 (130879493): nuclear factor of kappa light polypeptide gene enhancer in B-cells 2 [K04469]
  Il1b (130881861): interleukin 1 beta [K04519]
  Ins (130880751): insulin [K04526]
  Insr (130870894): insulin receptor [K04527; EC 2.7.10.1]
  Tgfbr1 (130887801): TGF-beta receptor type-1 [K04674; EC 2.7.11.30]
  Il1rap (130871035): interleukin 1 receptor accessory protein [K04723]
  Myd88 (130872931): myeloid differentiation primary response protein MyD88 [K04729]
  Irak1 (130867725): interleukin-1 receptor-associated kinase 1 [K04730; EC 2.7.11.1]
  Irak4 (130888875): interleukin-1 receptor-associated kinase 4 [K04733; EC 2.7.11.1]
  Rela (130880360): transcription factor p65 [K04735]
  Cacna1b (130864501): voltage-dependent calcium channel N type alpha-1B [K04849]
  Cacna1c (130876870): voltage-dependent calcium channel L type alpha-1C [K04850]
  Cacna1d (130875164): voltage-dependent calcium channel L type alpha-1D [K04851]
  Cacna1e (130874887): voltage-dependent calcium channel R type alpha-1E [K04852]
  Cacna1f (130868045): voltage-dependent calcium channel L type alpha-1F [K04853]
  Cacna1g (130877261): voltage-dependent calcium channel T type alpha-1G [K04854]
  Cacna1h (130878592): voltage-dependent calcium channel T type alpha-1H [K04855]
  Cacna1i (130888473): voltage-dependent calcium channel T type alpha-1I [K04856]
  Cacna1s (130874212): voltage-dependent calcium channel L type alpha-1S [K04857]
  Cacna2d1 (130866710): voltage-dependent calcium channel alpha-2/delta-1 [K04858]
  Cacna2d2 (130872504): voltage-dependent calcium channel alpha-2/delta-2 [K04859]
  Cacna2d3 (130874681): voltage-dependent calcium channel alpha-2/delta-3 [K04860]
  Cacng1 (130878341): voltage-dependent calcium channel gamma-1 [K04866]
  Cacng3 (130880024): voltage-dependent calcium channel gamma-3 [K04868]
  Cacng4 (130877649): voltage-dependent calcium channel gamma-4 [K04869]
  Cacng5 (130877713): voltage-dependent calcium channel gamma-5 [K04870]
  Cacng6 (130869810): voltage-dependent calcium channel gamma-6 [K04871]
  Cacng7 (130865367): voltage-dependent calcium channel gamma-7 [K04872]
  Erbb2 (130877361): receptor tyrosine-protein kinase erbB-2 [K05083; EC 2.7.10.1]
  Erbb3 (130866452): receptor tyrosine-protein kinase erbB-3 [K05084; EC 2.7.10.1]
  Erbb4 (130864713): receptor tyrosine-protein kinase erbB-4 [K05085; EC 2.7.10.1]
  Igf1r (130865066): insulin-like growth factor 1 receptor [K05087; EC 2.7.10.1]
  Pdgfrb (130886771): platelet-derived growth factor receptor beta [K05089; EC 2.7.10.1]
  Csf1r (130886484): macrophage colony-stimulating factor 1 receptor [K05090; EC 2.7.10.1]
  Kit (130875920): proto-oncogene tyrosine-protein kinase Kit [K05091; EC 2.7.10.1]
  Flt3 (130871254): fms-related tyrosine kinase 3 [K05092; EC 2.7.10.1]
  Fgfr2 (130879276): fibroblast growth factor receptor 2 [K05093; EC 2.7.10.1]
  Fgfr4 (130885787): fibroblast growth factor receptor 4 [K05095; EC 2.7.10.1]
  Flt1 (130870964): FMS-like tyrosine kinase 1 [K05096; EC 2.7.10.1]
  Flt4 (130878267): FMS-like tyrosine kinase 4 [K05097; EC 2.7.10.1]
  Kdr (130875999): kinase insert domain protein receptor [K05098; EC 2.7.10.1]
  Met (130873377): proto-oncogene tyrosine-protein kinase Met [K05099; EC 2.7.10.1]
  Epha2 (130883711): Eph receptor A2 [K05103; EC 2.7.10.1]
  Tek (130883697): endothelial-specific receptor tyrosine kinase [K05121; EC 2.7.10.1]
  Ret (130874266): proto-oncogene tyrosine-protein kinase Ret [K05126; EC 2.7.10.1]
  Vegfc (130862848): vascular endothelial growth factor C/D [K05449]
  Vegfd (130867625): vascular endothelial growth factor C/D [K05449]
  Pdgfc (130865878): platelet derived growth factor C/D [K05450]
  Pdgfd (130873681): platelet derived growth factor C/D [K05450]
  Csf1 (130890027): macrophage colony-stimulating factor 1 [K05453]
  Igf1 (130866422): insulin-like growth factor 1 [K05459]
  Hgf (130866901): hepatocyte growth factor [K05460]
  Kitlg (130866528): KIT ligand [K05461]
  Efna5 (130870512): ephrin-A [K05462]
  Efna2 (130875374): ephrin-A [K05462]
  Efna1 (130889583): ephrin-A [K05462]
  130890177: ephrin-A [K05462]
  Angpt1 (130889114): angiopoietin 1 [K05465]
  Angpt2 (130862812): angiopoietin 2 [K05466]
  Angpt4 (130882017): angiopoietin 4 [K05467]
  Cdc25b (130881706): M-phase inducer phosphatase 2 [K05866; EC 3.1.3.48]
  Ppp3r1 (130875918): serine/threonine-protein phosphatase 2B regulatory subunit [K06268]
  Ppp3r2 (130888193): serine/threonine-protein phosphatase 2B regulatory subunit [K06268]
  Ikbkb (130862735): inhibitor of nuclear factor kappa-B kinase subunit beta [K07209; EC 2.7.11.10]
  Ikbkg (130867268): inhibitor of nuclear factor kappa-B kinase subunit gamma [K07210]
  Kras (130872316): GTPase KRas [K07827]
  Nras (130889791): GTPase NRas [K07828]
  Rras (130868929): Ras-related protein R-Ras [K07829]
  Rras2 (130879457): Ras-related protein R-Ras2 [K07830]
  Mras (130873308): Ras-related protein M-Ras [K07831]
  Rap1b (130866578): Ras-related protein Rap-1B [K07836]
  Rac2 (130888627): Ras-related C3 botulinum toxin substrate 2 [K07860]
  Rapgef2 (130865795): Rap guanine nucleotide exchange factor 2 [K08018]
  Nf1 (130877351): neurofibromin 1 [K08052]
  Rasa2 (130872930): Ras GTPase-activating protein 2 [K08053]
  Araf (130867974): A-Raf proto-oncogene serine/threonine-protein kinase [K08845; EC 2.7.11.1]
  Rasgrf2 (130887194): Ras-specific guanine nucleotide-releasing factor 2 [K12326]
  Rasgrp2 (130880485): RAS guanyl-releasing protein 2 [K12361]
  Rasgrp3 (130882483): RAS guanyl-releasing protein 3 [K12362]
  Rasgrp4 (130869368): RAS guanyl-releasing protein 4 [K12363]
  Ntf4 (130868956): neurotrophin 4 [K12457]
  Tgfb1 (130870486): transforming growth factor beta-1 [K13375]
  Tgfb2 (130874758): transforming growth factor beta-2 [K13376]
  Tgfb3 (130882534): transforming growth factor beta-3 [K13377]
  Igf2 (130879706): insulin-like growth factor 2 [K13769]
  Pla2g4a (130874535): cytosolic phospholipase A2 [K16342; EC 3.1.1.4]
  Pla2g4f (130880991): cytosolic phospholipase A2 [K16342; EC 3.1.1.4]
  Pla2g4b (130880993): cytosolic phospholipase A2 [K16342; EC 3.1.1.4]
  Pla2g4e (130881750): cytosolic phospholipase A2 [K16342; EC 3.1.1.4]
  Pla2g4d (130881823): cytosolic phospholipase A2 [K16342; EC 3.1.1.4]
  Rps6ka4 (130879310): ribosomal protein S6 kinase alpha-4 [K16510; EC 2.7.11.1]
  Vegfb (130879528): vascular endothelial growth factor B [K16858]
  Pgf (130882666): placenta growth factor [K16859]
  Nfatc3 (130863428): nuclear factor of activated T-cells, cytoplasmic 3 [K17333]
  Pdgfb (130888555): platelet-derived growth factor subunit B [K17386]
  Map3k21 (130863727): mitogen-activated protein kinase kinase kinase MLK4 [K17534; EC 2.7.11.25]
  Dusp3 (130877983): dual specificity protein phosphatase 3 [K17614; EC 3.1.3.16, 3.1.3.48]
  Ptpn5 (130865313): tyrosine-protein phosphatase non-receptor type 5 [K18018; EC 3.1.3.48]
  Fgf1 (130886703): fibroblast growth factor 1 [K18496]
  Prkcb (130879156): classical protein kinase C beta type [K19662; EC 2.7.11.13]
  Prkcg (130869888): classical protein kinase C gamma type [K19663; EC 2.7.11.13]
  Dusp10 (130874098): dual specificity protein phosphatase 10 [K20216; EC 3.1.3.16, 3.1.3.48]
  Dusp1 (130878804): dual specificity protein phosphatase 1 [K21278; EC 3.1.3.16, 3.1.3.48]
  Dusp6 (130866626): dual specificity protein phosphatase 6 [K21946; EC 3.1.3.16, 3.1.3.48]
  Fgf23 (130869373): fibroblast growth factor 23 [K22428]
  Nrtn (130876150): neurturin [K25414]
  Artn (130884148): artemin [K25415]
  Pspn (130875484): persephin [K25416]
